Organism: Ricinus communis
Source: PlantRegMap
Method: promoter motif matches that lie in conserved elements or pass the FunTFBS conservation filter

Targets with a functional binding site (FunTFBS) (17):
30190.t000362, 30131.t000326, 29841.t000093, 30155.t000009, 30068.t000020, 27985.t000031, 30190.t000244, 27985.t000012, 29737.t000033, 29595.t000010, 29889.t000138, 28329.t000002, 30170.t000240, 30147.t000234, 29200.t000009, 29851.t000083, 27578.t000003

Targets with a motif in a conserved element (55):
27699.t000013, 27782.t000001, 28200.t000008, 28421.t000003, 28802.t000001, 28966.t000022, 29333.t000028, 29629.t000070, 29629.t000075, 29676.t000062, 29680.t000026, 29729.t000112, 29736.t000109, 29773.t000009, 29794.t000109, 29794.t000118, 29799.t000018, 29808.t000008, 29836.t000012, 29844.t000085, 29844.t000157, 29844.t000185, 29846.t000008, 29851.t000156, 29852.t000007,
29854.t000035, 29908.t000087, 29929.t000213, 29943.t000017, 29991.t000040, 30024.t000017, 30026.t000030, 30059.t000011, 30068.t000006, 30068.t000130, 30071.t000019, 30076.t000236, 30099.t000061, 30099.t000062, 30110.t000017, 30128.t000324, 30128.t000509, 30138.t000063, 30146.t000079, 30147.t000082, 30147.t000806, 30170.t000044, 30170.t000121, 30170.t000205, 30174.t000200,
30174.t000254, 30190.t000328, 30193.t000002, 30193.t000010, 30221.t000028

Regulon: 43951.t000001 targets
